Organism: Paucihalobacter ruber. Proteins placed by automatic annotation (unreviewed entries).

Sub-pathway: L-valine from pyruvate
Step 1 of 4: acetolactate synthase (EC 2.2.1.6). Genes: ilvB (FJ651_11750, A0A506PH74), ilvN (FJ651_11755, A0A506PL25)
  2 pyruvate + H(+) = (2S)-2-acetolactate + CO2 [RHEA:25249]
Step 3 of 4: dihydroxy-acid dehydratase (EC 4.2.1.9). Genes: ilvD (FJ651_11745, A0A506PHG0)
  (2R,3R)-2,3-dihydroxy-3-methylpentanoate = (S)-3-methyl-2-oxopentanoate + H2O [RHEA:27694]
  (2R)-2,3-dihydroxy-3-methylbutanoate = 3-methyl-2-oxobutanoate + H2O [RHEA:24809]
Step 4 of 4: branched-chain-amino-acid transaminase (EC 2.6.1.42). Genes: FJ651_14440 (A0A506PDU5), FJ651_07680 (A0A506PPD5)
  L-leucine + 2-oxoglutarate = 4-methyl-2-oxopentanoate + L-glutamate [RHEA:18321]
  L-valine + 2-oxoglutarate = 3-methyl-2-oxobutanoate + L-glutamate [RHEA:24813]
  L-isoleucine + 2-oxoglutarate = (S)-3-methyl-2-oxopentanoate + L-glutamate [RHEA:24801]

Not placed at a step:
Other members. Genes: ilvC (FJ651_11770, A0A506PGJ3)

Pathway: L-valine biosynthesis (amino-acid biosynthesis) in Paucihalobacter ruber.
